# CXADR
Organism: Callithrix jacchus

Receptors in cell-cell communication lists:
CXADR: listed by ConnectomeDB2025; inferred from the human pair; PMID 10814828